Organism: Talaromyces islandicus. Proteins placed by automatic annotation (unreviewed entries).

Sub-pathway: L-valine from pyruvate
Step 1 of 4: acetolactate synthase (EC 2.2.1.6). Genes: PISL3812_00899 (A0A0U1LM95), PISL3812_03420 (A0A0U1LSQ0)
  2 pyruvate + H(+) = (2S)-2-acetolactate + CO2 [RHEA:25249]
Step 2 of 4: ketol-acid reductoisomerase (NADP(+)) (EC 1.1.1.86); ketol-acid reductoisomerase [NAD(P)(+)] (EC 1.1.1.383). Genes: PISL3812_05444 (A0A0U1LYL2)
  (2R)-2,3-dihydroxy-3-methylbutanoate + NADP(+) = (2S)-2-acetolactate + NADPH + H(+) [RHEA:22068]
  (2R,3R)-2,3-dihydroxy-3-methylpentanoate + NADP(+) = (S)-2-ethyl-2-hydroxy-3-oxobutanoate + NADPH + H(+) [RHEA:13493]
Step 3 of 4: dihydroxy-acid dehydratase (EC 4.2.1.9). Genes: PISL3812_00742 (A0A0U1LMP0)
  (2R)-2,3-dihydroxy-3-methylbutanoate = 3-methyl-2-oxobutanoate + H2O [RHEA:24809]
  (2R,3R)-2,3-dihydroxy-3-methylpentanoate = (S)-3-methyl-2-oxopentanoate + H2O [RHEA:27694]
Step 3 of 4: dihydroxy-acid dehydratase (EC 4.2.1.9). Genes: PISL3812_07270 (A0A0U1M3T4)
  (2R,3R)-2,3-dihydroxy-3-methylpentanoate = (S)-3-methyl-2-oxopentanoate + H2O [RHEA:27694]
  (2R)-2,3-dihydroxy-3-methylbutanoate = 3-methyl-2-oxobutanoate + H2O [RHEA:24809]

Not placed at a step:
Other members. Genes: PISL3812_02474 (A0A0U1LRR2)

Pathway: L-valine biosynthesis (amino-acid biosynthesis) in Talaromyces islandicus.
